A KEGG organism pathway
Organism: Candidatus Nitrospira allomarina (Prokaryotes > Bacteria > Nitrospirota > Nitrospira)
Projected from a reference pathway through KEGG orthologs, so not all of it need apply to this organism.

## Reaction sequence 1
(1) Tetrahydrofolate <=> 5,10-Methylenetetrahydrofolate. 5,10-Methylenetetrahydrofolate + Glycine + H2O <=> Tetrahydrofolate + L-Serine (R00945, EC 2.1.2.1). Catalysed by glycine hydroxymethyltransferase: PP769_10600.
(2) 5,10-Methylenetetrahydrofolate <=> 5,10-Methenyltetrahydrofolate. 5,10-Methylenetetrahydrofolate + NADP+ <=> 5,10-Methenyltetrahydrofolate + NADPH (R01220, EC 1.5.1.5). Catalysed by methylenetetrahydrofolate dehydrogenase (NADP+) / methenyltetrahydrofolate cyclohydrolase: folD (PP769_06805).
(3) 5,10-Methenyltetrahydrofolate <=> 10-Formyltetrahydrofolate. 5,10-Methenyltetrahydrofolate + H2O <=> 10-Formyltetrahydrofolate + H+ (R01655, EC 3.5.4.9). Catalysed by methylenetetrahydrofolate dehydrogenase (NADP+) / methenyltetrahydrofolate cyclohydrolase: folD.
(4) 10-Formyltetrahydrofolate <=> Tetrahydrofolate. Tetrahydrofolate + Formate + ATP <=> ADP + Orthophosphate + 10-Formyltetrahydrofolate (R00943, EC 6.3.4.3). Catalysed by formate--tetrahydrofolate ligase: PP769_07345.

## Reaction sequence 2 (genes listed for only part of it)
(1) L-Methionine => S-Adenosyl-L-methionine. Orthophosphate + Diphosphate + S-Adenosyl-L-methionine <=> ATP + L-Methionine + H2O (R00177, EC 2.5.1.6). Catalysed by S-adenosylmethionine synthetase: metK (PP769_03620).
(2) S-Adenosyl-L-methionine => S-Adenosyl-L-homocysteine. S-Adenosyl-L-methionine + DNA cytosine <=> S-Adenosyl-L-homocysteine + 5-Methylcytosine in DNA (R04858, EC 2.1.1.37). Catalysed by DNA (cytosine-5)-methyltransferase 1: dcm (PP769_16155).
(3) S-Adenosyl-L-homocysteine => L-Homocysteine. S-Adenosyl-L-homocysteine + H2O <=> Adenosine + L-Homocysteine (R00192, EC 3.13.2.1). Catalysed by adenosylhomocysteinase: ahcY (PP769_03625).
(4) L-Serine + L-Homocysteine => L-Cystathionine. Reaction R01290. No gene is listed for this step.

## Further reactions
5-Methyltetrahydrofolate <=> Tetrahydrofolate. 5-Methyltetrahydrofolate + L-Homocysteine <=> Tetrahydrofolate + L-Methionine (R00946, EC 2.1.1.13). Catalysed by 5-methyltetrahydrofolate--homocysteine methyltransferase: metH (PP769_13610).
Tetrahydrofolate <=> 5,10-Methylenetetrahydrofolate. [Protein]-S8-aminomethyldihydrolipoyllysine + Tetrahydrofolate <=> Dihydrolipoylprotein + 5,10-Methylenetetrahydrofolate + Ammonia (R04125, EC 2.1.2.10). Catalysed by glycine cleavage system T protein (aminomethyltransferase): gcvT (PP769_03210).
5,10-Methylenetetrahydrofolate => 5-Methyltetrahydrofolate. 5-Methyltetrahydrofolate + NAD+ <=> 5,10-Methylenetetrahydrofolate + NADH + H+ (R07168, EC 1.5.1.54). Catalysed by methylenetetrahydrofolate reductase (NADH): metF (PP769_13385).
5,10-Methenyltetrahydrofolate => Folinic acid. Folinic acid <=> 5,10-Methenyltetrahydrofolate + H2O (R02300, EC 2.1.2.10). Catalysed by glycine cleavage system T protein (aminomethyltransferase): gcvT.
Folinic acid => 5,10-Methenyltetrahydrofolate. ATP + Folinic acid + H+ <=> ADP + Orthophosphate + 5,10-Methenyltetrahydrofolate (R02301, EC 6.3.3.2). Catalysed by glutamate formiminotransferase / 5-formyltetrahydrofolate cyclo-ligase: ftcD (PP769_01590).
5-Formiminotetrahydrofolate <=> Tetrahydrofolate. 5-Formiminotetrahydrofolate + L-Glutamate <=> Tetrahydrofolate + N-Formimino-L-glutamate (R02287, EC 2.1.2.5). Catalysed by glutamate formiminotransferase / 5-formyltetrahydrofolate cyclo-ligase: ftcD.
Folinic acid => Tetrahydrofolate. Folinic acid + L-Glutamate <=> Tetrahydrofolate + N-Formyl-L-glutamate (R03189, EC 2.1.2.5). Catalysed by glutamate formiminotransferase / 5-formyltetrahydrofolate cyclo-ligase: ftcD.
10-Formyltetrahydrofolate <=> Tetrahydrofolate. 10-Formyltetrahydrofolate + 1-(5'-Phosphoribosyl)-5-amino-4-imidazolecarboxamide <=> Tetrahydrofolate + 1-(5'-Phosphoribosyl)-5-formamido-4-imidazolecarboxamide (R04560, EC 2.1.2.3). Catalysed by phosphoribosylaminoimidazolecarboxamide formyltransferase / IMP cyclohydrolase: purH (PP769_08825).

## Other genes on the map
gcvP (PP769_03155): aminomethyl-transferring glycine dehydrogenase [K00281; EC 1.4.4.2]
lpdA (PP769_15565): dihydrolipoyl dehydrogenase [K00382; EC 1.8.1.4]
gcvH (PP769_15570): glycine cleavage system protein GcvH [K02437]

Name of this pathway: One carbon pool by folate - Candidatus Nitrospira allomarina
KEGG pathway nall00670
Class: Metabolism > Metabolism of cofactors and vitamins

## Modules complete in this genome
C1-unit interconversion, prokaryotes (M00140)
Glycine cleavage system (M00621)
